EMBL GEMs Sandaracinus amylolyticus DSM 53668: Energy Metabolism
Organism: Sandaracinus amylolyticus DSM 53668
5 reactions and 2 genes.
The model file names no subsystems; reactions are grouped by the subsystem or pathway that their identifiers have in BiGG, VMH, KEGG or MetaCyc, so a group may be only a fragment of its pathway.

reaction | equation | compartment | EC | gene rule | PMID
FERIRDe: Quinon:iron(III) oxidoreductase | 2 Fe3+ [extracellular space] + Ubiquinol [cytosol] -> 2 Fe2+ [extracellular space] + 2 H+ [extracellular space] + Ubiquinone [cytosol] | several | - | - | -
HYDFDN2r: Ferredoxin NADPH linked hydrogenase | 2 H2 + NADP+ + Ferredoxin (oxidized form 4:2) <-> 3 H+ + NADPH + Ferredoxin (reduced form 4:2) | cytosol | - | - | -
SUCD3: Succinate dehydrogenase cytochrome b | FADH2 + Ubiquinone -> FAD + Ubiquinol | cytosol | - | WP_053235311.1 | -
CYTBCYTC: Cytochrome b Cytochrome c electron transfer | Ferrocytochrome c C42H53FeN8O6S2 + Ferricytochrome c <-> Ferricytochrome b + Ferrocytochrome C | cytosol | - | WP_083458643.1 | -
CYTBMQOR2pp: Cytochrome b Menaquinone oxidoreductase | Menaquinol 8 [cytosol] + 2 Ferricytochrome b [cytosol] -> Menaquinone 8 [cytosol] + 2 H+ [periplasm] + 2 Ferrocytochrome c C42H53FeN8O6S2 [cytosol] | several | - | - | -

Genes: WP_083458643.1, WP_053235311.1